DUMP biosynthesis in Burkholderia gladioli BSR3

Class: Pyrimidine metabolism. Proteins placed by automatic annotation (unreviewed entries).

Sub-pathway: dUMP from dCTP (dUTP route)
Step 1 of 2: dCTP deaminase (EC 3.5.4.13). Genes: dcd (bgla_1g31250, F2LG82)
  dCTP + H2O + H(+) = dUTP + NH4(+) [RHEA:22680]
Step 2 of 2: dUTP diphosphatase (EC 3.6.1.23). Genes: dut (bgla_1g32180, F2LGT2)
  dUTP + H2O = dUMP + diphosphate + H(+) [RHEA:10248]
